# O-Antigen nucleotide sugar biosynthesis - Enterococcus thailandicus
KEGG pathway eth00541
Organism: Enterococcus thailandicus (Prokaryotes > Bacteria > Bacilli > Enterococcus)
The steps and any description are KEGG's general ones. This genome's genes are matched to them by orthology.
Class: Metabolism > Glycan biosynthesis and metabolism

The O-antigen is a repetitive glycan polymer with a repeat unit of two to six sugar residues, and comprises the outermost and immunogenic domain of the lipopolysaccharide (map00540). Most of the sugar residues are derived from nucleotide sugars and the genes for their biosynthesis seem to be well conserved among Gram-negative bacterial species. They include UDP-sugars synthesized from Glc-1P via UDP-Glc or from GlcNAc-1P via UDP-GlcNAc, GDP-sugars synthesized from Fru-6P via GDP-Man, and dTDP-sugars and CDP-sugars synthesized from Glc-1P via dTDP-Glc and CDP-Glc, respectively. CMP-sugars are also synthesized from UDP-GlcNAc. The O-antigen nucleotide sugar biosynthesis genes often form gene clusters with glycosyltransferase genes and other processing genes such as for translocation and polymerization.

dTDP-L-Rha biosynthesis, Glc-1P => dTDP-L-Rha (module M00793, complete in this genome):
1. D-Glucose 1-phosphate => dTDP-glucose. dTTP + D-Glucose 1-phosphate <=> Diphosphate + dTDP-glucose (R02328, EC 2.7.7.24). Catalysed by glucose-1-phosphate thymidylyltransferase: rfbA (CK496_08530).
2. dTDP-glucose => dTDP-4-oxo-6-deoxy-D-glucose. dTDP-glucose <=> dTDP-4-oxo-6-deoxy-D-glucose + H2O (R06513, EC 4.2.1.46). Catalysed by dTDP-glucose 4,6-dehydratase: rfbB (CK496_08520).
3. dTDP-4-oxo-6-deoxy-D-glucose <=> dTDP-4-dehydro-beta-L-rhamnose (R06514, EC 5.1.3.13). Catalysed by dTDP-4-dehydrorhamnose 3,5-epimerase: rfbC (CK496_08525).
4. dTDP-4-dehydro-beta-L-rhamnose => dTDP-L-rhamnose. dTDP-L-rhamnose + NADP+ <=> dTDP-4-dehydro-beta-L-rhamnose + NADPH + H+ (R02777, EC 1.1.1.133). Catalysed by dTDP-4-dehydrorhamnose reductase: rfbD (CK496_08515).

Further reactions:
- UDP-N-acetyl-alpha-D-glucosamine <=> UDP-N-acetyl-D-mannosamine (R00420, EC 5.1.3.14). Catalysed by UDP-N-acetylglucosamine 2-epimerase (non-hydrolysing): CK496_07835.
- D-Glucose 1-phosphate <=> UDP-glucose. UTP + D-Glucose 1-phosphate <=> Diphosphate + UDP-glucose (R00289, EC 2.7.7.9). Catalysed by UTP--glucose-1-phosphate uridylyltransferase: galU (CK496_03160), galU (CK496_09685).
- N-Acetyl-alpha-D-glucosamine 1-phosphate => UDP-N-acetyl-alpha-D-glucosamine. UTP + N-Acetyl-alpha-D-glucosamine 1-phosphate <=> Diphosphate + UDP-N-acetyl-alpha-D-glucosamine (R00416, EC 2.7.7.23). Catalysed by bifunctional UDP-N-acetylglucosamine pyrophosphorylase / glucosamine-1-phosphate N-acetyltransferase: glmU (CK496_11775).

Compounds on the reference map, across all species:
UDP-glucose; UDP-N-acetyl-alpha-D-glucosamine; UDP-alpha-D-galactose; D-Fructose 6-phosphate; GDP-mannose; D-Glucose 1-phosphate; CMP-N-acetylneuraminate; UDP-glucuronate; UDP-N-acetyl-D-galactosamine; N-Acetylneuraminate; D-Mannose 6-phosphate; GDP-L-fucose; CDP-glucose; UDP-D-galacturonate; D-Mannose 1-phosphate; N-Acetyl-D-mannosamine; dTDP-4-dehydro-beta-L-rhamnose; dTDP-glucose; UDP-N-acetyl-D-mannosamine; CDP-4-dehydro-6-deoxy-D-glucose; GDP-4-dehydro-6-deoxy-D-mannose; CDP-abequose; UDP-L-iduronate; GDP-6-deoxy-D-talose; GDP-6-deoxy-D-mannose; dTDP-6-deoxy-beta-L-talose; dTDP-L-rhamnose; CDP-3,6-dideoxy-D-glucose; CDP-3,6-dideoxy-D-mannose; UDP-alpha-D-galactofuranose; dTDP-4-amino-4,6-dideoxy-D-glucose; CDP-4-dehydro-3,6-dideoxy-D-glucose; dTDP-4-amino-4,6-dideoxy-D-galactose; N-Acetyl-alpha-D-glucosamine 1-phosphate; UDP-N-acetyl-2-amino-2-deoxy-D-glucuronate; UDP-2-acetamido-4-dehydro-2,6-dideoxyglucose; UDP-2-acetamido-4-amino-2,4,6-trideoxy-alpha-D-glucose; dTDP-4-acetamido-4,6-dideoxy-D-glucose; UDP-N-acetyl-D-mannosaminouronate; dTDP-D-fucose; dTDP-4-oxo-6-deoxy-D-glucose; dTDP-3-oxo-6-deoxy-D-glucose; dTDP-3-amino-3,6-dideoxy-D-glucose; UDP-N-acetyl-D-galactosaminuronic acid; CDP-4-dehydro-3,6-dideoxy-D-glucose epimer; CDP-ascarylose; UDP-2,3-diacetamido-2,3-dideoxy-alpha-D-glucuronate; UDP-2,3-diacetamido-2,3-dideoxy-alpha-D-mannuronate; UDP-2-acetamido-2,6-dideoxy-beta-L-arabino-hexos-4-ulose; dTDP-3-amino-3,6-dideoxy-alpha-D-galactopyranose; dTDP-3-dehydro-6-deoxy-alpha-D-galactopyranose; UDP-4-amino-4,6-dideoxy-N-acetyl-beta-L-altrosamine; UDP-2,4-bis(acetamido)-2,4,6-trideoxy-beta-L-altropyranose; 2,4-Bis(acetamido)-2,4,6-trideoxy-beta-L-altropyranose; Pseudaminic acid; CMP-pseudaminic acid; dTDP-3-acetamido-3,6-dideoxy-alpha-D-galactopyranose; UDP-2-acetamido-3-amino-2,3-dideoxy-alpha-D-glucuronate; UDP-2-acetamido-2-deoxy-alpha-D-ribo-hex-3-uluronate; dTDP-4-acetamido-4,6-dideoxy-alpha-D-galactose; GDP-4-dehydro-3,6-dideoxy-alpha-D-mannose; GDP-beta-L-colitose; GDP-4-amino-4,6-dideoxy-alpha-D-mannose; GDP-4-acetamido-4,6-dideoxy-alpha-D-mannose; dTDP-alpha-D-fucofuranose; UDP-2-acetamido-2,6-dideoxy-beta-L-talose; UDP-2-acetamido-2,6-dideoxy-beta-L-lyxo-4-hexulose; UDP-N-acetyl-beta-L-fucosamine; UDP-2-acetamido-2-deoxy-alpha-D-galacturonamide; UDP-2,3-dideoxy-2-acetamido-3-acetamidino-alpha-D-mannuronic acid; UDP-2-acetamido-4-(D-alanylamino)-2,4,6-trideoxy-alpha-D-glucopyranose; UDP-2-acetamido-4-(D-alanylamino)-2,4,6-trideoxy-alpha-D-mannopyranose; 2-Acetamido-4-(D-alanylamino)-2,4,6-trideoxy-D-mannopyranose; 5-N-Acetyl-7-N-(D-alanyl)-legionaminic acid; CMP-5-N-acetyl-7-N-(D-alanyl)-legionaminic acid; UDP-2,4-diacetamido-2,4,6-trideoxy-beta-L-idose; UDP-2,4-diacetamido-2,4,6-trideoxy-beta-L-gulose; 2,4-Diacetamido-2,4,6-trideoxy-beta-L-gulose; 5,7-Diacetamido-3,5,7,9-tetradeoxy-L-glycero-D-galacto-non-2-ulosonic acid; CMP-5,7-diacetamido-3,5,7,9-tetradeoxy-L-glycero-D-galacto-non-2-ulosonic acid; dTDP-3-acetamido-3,6-dideoxy-alpha-D-glucose; UDP-2-acetamido-2,6-dideoxy-beta-L-mannose; UDP-2-acetamido-2,6-dideoxy-beta-L-glucose; UDP-2-acetamido-2,6-dideoxy-alpha-D-galactose; UDP-2-acetamido-2,6-dideoxy-alpha-D-glucose; UDP-2,6-dideoxy-2-acetamidino-beta-L-galactose; UDP-4-amino-4,6-dideoxy-N-acetyl-beta-L-idosamine; GDP-N-formyl-alpha-D-perosamine; UDP-2-acetamido-4-amino-2,4,6-trideoxy-D-galactose; UDP-2-acetamido-2-deoxy-L-altruronic acid

Modules complete in this genome:
- dTDP-L-Rha biosynthesis, Glc-1P => dTDP-L-Rha (M00793)

Related pathways:
- Amino sugar and nucleotide sugar metabolism
